A KEGG organism pathway
Organism: Sphaerospermopsis kisseleviana (Prokaryotes > Bacteria > Cyanobacteriota > Sphaerospermopsis)
Genes are placed on KEGG's reference pathway by orthology. The organism may not use every step.
Only part of this genome's gene assignments is listed here.

Reactions:
* dTDP-glucose => dTDP-4-oxo-6-deoxy-D-glucose. dTDP-glucose <=> dTDP-4-oxo-6-deoxy-D-glucose + H2O (R06513, EC 4.2.1.46). Catalysed by dTDP-glucose 4,6-dehydratase: NIES73_29960.
* (S)-4-Hydroxymandelate => 4-Hydroxyphenylglyoxylate. (S)-4-Hydroxymandelate + Oxygen <=> 4-Hydroxyphenylglyoxylate + Hydrogen peroxide (R06633, EC 1.1.3.46). Catalysed by 4-hydroxymandelate oxidase: NIES73_13830.

The pathway described above: Biosynthesis of vancomycin group antibiotics - Sphaerospermopsis kisseleviana
KEGG pathway skv01055
Class: Metabolism > Metabolism of terpenoids and polyketides
